A KEGG organism pathway
Organism: Simkania negevensis (Prokaryotes > Bacteria > Chlamydiota > Simkania)
Genes are placed on KEGG's reference pathway by orthology. The organism may not use every step.

## Reactions
* Succinate + Quinone => Fumarate + Hydroquinone. Quinone + Succinate <=> Hydroquinone + Fumarate (R02164, EC 1.3.5.1). Catalysed by succinate dehydrogenase flavoprotein subunit: sdhA (SNE_A01370); succinate dehydrogenase iron-sulfur subunit: sdhB (SNE_A01380); succinate dehydrogenase cytochrome b subunit: SNE_A01360.

## Other genes on the map
* ndh (SNE_A05620): pyridine nucleotide-disulfide oxidoreductase [K03885; EC 1.6.5.9]
* SNE_A06750: cyclic nucleotide-binding domain protein [K03885; EC 1.6.5.9]
* ctaB (SNE_A16280): protoheme IX farnesyltransferase [K02257; EC 2.5.1.141]
* cyoD (SNE_A16300): cytochrome o ubiquinol oxidase protein CyoD [K02300]
* cyoC (SNE_A16310): cytochrome o ubiquinol oxidase subunit 3 [K02299]
* cyoB (SNE_A16320): ubiquinol oxidase subunit 1 [K02298; EC 7.1.1.3]
* cyoA (SNE_A16330): ubiquinol oxidase subunit 2 [K02297; EC 7.1.1.3]
* cydA (SNE_A08800): cytochrome d ubiquinol oxidase subunit 1 [K00425; EC 7.1.1.7]
* cydB (SNE_A08810): cytochrome d ubiquinol oxidase subunit 2 [K00426; EC 7.1.1.7]
* atpA (SNE_A14920): v-type ATP synthase alpha chain [K02117; EC 7.1.2.2, 7.2.2.1]
* atpB (SNE_A14910): v-type ATP synthase beta chain [K02118]
* atpD (SNE_A14900): v-type ATP synthase subunit D [K02120]
* atpE (SNE_A14940): v-type proton ATPase subunit E [K02121]
* atpI (SNE_A14890): v-type ATP synthase subunit I [K02123]
* SNE_A14880: putative uncharacterized protein [K02124]
* SNE_A12910: putative cation-transporting ATPase MJ1226 [K01535; EC 7.1.2.1]

The pathway described above: Oxidative phosphorylation - Simkania negevensis
KEGG pathway sng00190
Class: Metabolism > Energy metabolism

## Modules complete in this genome
* Cytochrome o ubiquinol oxidase (M00417)
